Pentose phosphate pathway in Opisthorchis viverrini

Class: Carbohydrate degradation. Proteins placed by automatic annotation (unreviewed entries).

Sub-pathway: D-glyceraldehyde 3-phosphate and beta-D-fructose 6-phosphate from D-ribose 5-phosphate and D-xylulose 5-phosphate (non-oxidative stage)
Step 2 of 3: transaldolase (EC 2.2.1.2). Genes: T265_11268 (A0A074YZK3), X801_07479 (A0A1S8WQG9)
  D-sedoheptulose 7-phosphate + D-glyceraldehyde 3-phosphate = D-erythrose 4-phosphate + beta-D-fructose 6-phosphate [RHEA:17053]

Sub-pathway: D-ribulose 5-phosphate from D-glucose 6-phosphate (oxidative stage)
Step 1 of 3: glucose-6-phosphate dehydrogenase (NADP(+)) (EC 1.1.1.49); glucose-6-phosphate dehydrogenase [NAD(P)(+)] (EC 1.1.1.363). Genes: T265_04324 (A0A074ZNG9), X801_10889 (A0A1S8WFW1)
  D-glucose 6-phosphate + NADP(+) = 6-phospho-D-glucono-1,5-lactone + NADPH + H(+) [RHEA:15841]
Step 2 of 3: 6-phosphogluconolactonase (EC 3.1.1.31). Genes: T265_12656 (A0A075A1G6)
  6-phospho-D-glucono-1,5-lactone + H2O = 6-phospho-D-gluconate + H(+) [RHEA:12556]
Step 3 of 3: phosphogluconate dehydrogenase (NADP(+)-dependent, decarboxylating) (EC 1.1.1.44). Genes: T265_07435 (A0A074ZNY6), X801_10747 (A0A1S8WGC5)
  6-phospho-D-gluconate + NADP(+) = D-ribulose 5-phosphate + CO2 + NADPH [RHEA:10116]

Not placed at a step:
Other members. Genes: T265_10690 (A0A074ZCB3), X801_02133 (A0A1S8X5H2)
